Organism: Rattus norvegicus (translated from human by orthology)
Evidence: text mining, prediction, high-throughput screens or automatic expansion of pathway diagrams; not curated as such by hand

Text-mined or predicted regulation:
Phosphorylation at Ser65 by Cdk2 [KEA; PMID 17570479]; A6JJR8 [KEA; PMID 17570479]
Phosphorylation at Ser72 by Egf [BEL-Large-Corpus; PMID 17081983]

Target: Sipa1
Identifier: Q6I7S1